Aminoacyl-tRNA synthetases in Streptantibioticus cattleyicolor NRRL 8057 DSM 46488

Genome GCF_000237305.1 (Actinomycetota); 23 of 26 orthologous groups present.

- AlaS, Alanyl-tRNA synthetase (COG0013; EC 6.1.1.7): SCAT_RS07045 (WP_014151940.1, 398 aa), SCAT_RS33390 (WP_014146025.1, 889 aa)
  tRNA(Ala) + L-alanine + ATP = L-alanyl-tRNA(Ala) + AMP + diphosphate
- AsnS, Aspartyl/asparaginyl-tRNA synthetase (COG0017; EC 6.1.1.22): SCAT_RS21840 (WP_014143655.1, 436 aa)
  tRNA(Asn) + L-asparagine + ATP = L-asparaginyl-tRNA(Asn) + AMP + diphosphate + H(+)
- ArgS, Arginyl-tRNA synthetase (COG0018; EC 6.1.1.19): SCAT_RS01605 (WP_231904974.1, 544 aa), SCAT_RS24350 (WP_014144154.1, 585 aa), SCAT_RS27880 (WP_041824887.1, 334 aa)
  tRNA(Arg) + L-arginine + ATP = L-arginyl-tRNA(Arg) + AMP + diphosphate
- AspS, Aspartyl-tRNA synthetase (COG0173; EC 6.1.1.12): SCAT_RS22385 (WP_014143766.1, 596 aa)
  tRNA(Asp) + L-aspartate + ATP = L-aspartyl-tRNA(Asp) + AMP + diphosphate
- CysS, Cysteinyl-tRNA synthetase (COG0215; EC 6.1.1.16): SCAT_RS19780 (WP_014143229.1, 466 aa), SCAT_RS32435 (WP_014145837.1, 409 aa)
  tRNA(Cys) + L-cysteine + ATP = L-cysteinyl-tRNA(Cys) + AMP + diphosphate
- GatA, Asp-tRNAAsn/Glu-tRNAGln amidotransferase A subunit or related amidase (COG0154; EC 6.3.5.7): SCAT_RS01295 (WP_014150732.1, 459 aa), SCAT_RS01610 (WP_014150797.1, 487 aa), SCAT_RS02490 (WP_014150982.1, 471 aa), SCAT_RS08950 (WP_014140945.1, 483 aa), SCAT_RS25090 (WP_014144303.1, 469 aa), SCAT_RS28595 (WP_014145040.1, 497 aa), SCAT_RS31775 (WP_014145694.1, 473 aa), SCAT_RS34110 (WP_014146177.1, 487 aa)
  L-glutamyl-tRNA(Gln) + L-glutamine + ATP + H2O = L-glutaminyl-tRNA(Gln) + L-glutamate + ADP + phosphate + H(+)
- GatB, Asp-tRNAAsn/Glu-tRNAGln amidotransferase B subunit (COG0064): SCAT_RS28605 (WP_014145042.1, 503 aa)
- GatC, Asp-tRNAAsn/Glu-tRNAGln amidotransferase C subunit (COG0721): SCAT_RS28590 (WP_014145039.1, 98 aa)
- GRS1, Glycyl-tRNA synthetase (COG0423; EC 6.1.1.14): SCAT_RS15475 (WP_014142327.1, 460 aa)
  tRNA(Gly) + glycine + ATP = glycyl-tRNA(Gly) + AMP + diphosphate
- HisS, Histidyl-tRNA synthetase (COG0124; EC 6.1.1.21): SCAT_RS33350 (WP_014146017.1, 420 aa)
  tRNA(His) + L-histidine + ATP = L-histidyl-tRNA(His) + AMP + diphosphate + H(+)
- IleS, Isoleucyl-tRNA synthetase (COG0060; EC 6.1.1.5): SCAT_RS13700 (WP_014141951.1, 1042 aa)
  tRNA(Ile) + L-isoleucine + ATP = L-isoleucyl-tRNA(Ile) + AMP + diphosphate
- LeuS, Leucyl-tRNA synthetase (COG0495; EC 6.1.1.4): SCAT_RS15700 (WP_014142372.1, 959 aa)
  tRNA(Leu) + L-leucine + ATP = L-leucyl-tRNA(Leu) + AMP + diphosphate
- LysU, Lysyl-tRNA synthetase (class II) (COG1190; EC 6.1.1.6): SCAT_RS33825 (WP_014146114.1, 1100 aa)
  tRNA(Lys) + L-lysine + ATP = L-lysyl-tRNA(Lys) + AMP + diphosphate
- LysS, Lysyl-tRNA synthetase (class I) (COG1384; EC 6.1.1.6): SCAT_RS24355 (WP_014144155.1, 551 aa)
  tRNA(Lys) + L-lysine + ATP = L-lysyl-tRNA(Lys) + AMP + diphosphate
- MetG, Methionyl-tRNA synthetase (COG0143; EC 6.1.1.10): SCAT_RS22355 (WP_014143760.1, 549 aa)
  tRNA(Met) + L-methionine + ATP = L-methionyl-tRNA(Met) + AMP + diphosphate
- PheS, Phenylalanyl-tRNA synthetase alpha subunit (COG0016; EC 6.1.1.20): SCAT_RS32795 (WP_014628634.1, 375 aa)
  tRNA(Phe) + L-phenylalanine + ATP = L-phenylalanyl-tRNA(Phe) + AMP + diphosphate + H(+)
- PheT, Phenylalanyl-tRNA synthetase beta subunit (COG0072; EC 6.1.1.20): SCAT_RS32800 (WP_014145913.1, 842 aa)
  tRNA(Phe) + L-phenylalanine + ATP = L-phenylalanyl-tRNA(Phe) + AMP + diphosphate + H(+)
- ProS, Prolyl-tRNA synthetase (COG0442; EC 6.1.1.15): SCAT_RS07380 (WP_014152011.1, 563 aa), SCAT_RS29125 (WP_014145143.1, 470 aa)
  tRNA(Pro) + L-proline + ATP = L-prolyl-tRNA(Pro) + AMP + diphosphate
- SerS, Seryl-tRNA synthetase (COG0172; EC 6.1.1.11): SCAT_RS22340 (WP_078590739.1, 425 aa)
  (1) tRNA(Ser) + L-serine + ATP = L-seryl-tRNA(Ser) + AMP + diphosphate + H(+). (2) tRNA(Sec) + L-serine + ATP = L-seryl-tRNA(Sec) + AMP + diphosphate + H(+)
- TrpS, Tryptophanyl-tRNA synthetase (COG0180; EC 6.1.1.2): SCAT_RS20310 (WP_014143336.1, 332 aa), SCAT_RS25905 (WP_014144471.1, 342 aa)
  tRNA(Trp) + L-tryptophan + ATP = L-tryptophyl-tRNA(Trp) + AMP + diphosphate + H(+)
- TyrS, Tyrosyl-tRNA synthetase (COG0162; EC 6.1.1.1): SCAT_RS12720 (WP_014141750.1, 426 aa)
  tRNA(Tyr) + L-tyrosine + ATP = L-tyrosyl-tRNA(Tyr) + AMP + diphosphate + H(+)
- ThrS, Threonyl-tRNA synthetase (COG0441; EC 6.1.1.3): SCAT_RS04690 (WP_265736679.1, 448 aa), SCAT_RS33240 (WP_014145994.1, 660 aa)
  tRNA(Thr) + L-threonine + ATP = L-threonyl-tRNA(Thr) + AMP + diphosphate + H(+)
- ValS, Valyl-tRNA synthetase (COG0525; EC 6.1.1.9): SCAT_RS16215 (WP_014142495.1, 877 aa)
  tRNA(Val) + L-valine + ATP = L-valyl-tRNA(Val) + AMP + diphosphate
Not found in this genome: GlyS (COG0751), GlyQ (COG0752), SepRS (COG2024)
